DNA damage response > nucleotide excision repair (NER) > XPF-ERCC1 DNA repair endonuclease complex > scaffolding component ERCC1
Petunia axillaris, MapMan bin assignment (PLAZA 5.0)

Identifier: 14.6.4.2
Parent bin: DNA damage response > nucleotide excision repair (NER) > XPF-ERCC1 DNA repair endonuclease complex

Genes assigned to this bin (1):
- Peaxi162Scf00274g00026
